A KEGG organism pathway
Organism: Sinorhizobium numidicum (Prokaryotes > Bacteria > Alphaproteobacteria > Sinorhizobium)
The steps and any description are KEGG's general ones. This genome's genes are matched to them by orthology.

[Interactions and regulation (reference wiring, genes placed by orthology)]
traI is linked to PYH37_000476 [traR] via N-(3-Oxooctanoyl)homoserine lactone.
PYH37_000476 [traR] induces expression of traI and trbB group (trbB, trbJ, trbK, PYH37_006413 [trbC], PYH37_006414 [trbD], PYH37_006415 [trbE]).
PYH37_002686 [crp] induces expression of PYH37_004302 [zur]/PYH37_006363 [zur].
PYH37_004221 [sinI] is linked to PYH37_004220 [sinR] via N-Acyl-L-homoserine lactone.
PYH37_004220 [sinR] induces expression of PYH37_004221 [sinI].

[Genes]
hfq (PYH37_003713): RNA chaperone Hfq [K03666]
PYH37_004235: 3-deoxy-7-phosphoheptulonate synthase class II [K01626; EC 2.5.1.54]
PYH37_004480: PhzF family phenazine biosynthesis protein [K06998; EC 5.3.3.17]
PYH37_005323: PhzF family phenazine biosynthesis protein [K06998; EC 5.3.3.17]
PYH37_002705: response regulator transcription factor [K07667]
PYH37_005755: autoinducer binding domain-containing protein [K07782]
PYH37_001751: LuxR family transcriptional regulator [K07782]
traI (PYH37_006411): acyl-homoserine-lactone synthase TraI [K22955; EC 2.3.1.184]
PYH37_000476: autoinducer binding domain-containing protein [K19732]
trbB (PYH37_006412): P-type conjugative transfer ATPase TrbB [K20527; EC 7.4.2.8]
PYH37_006413: TrbC/VirB2 family protein [K20528]
PYH37_006414: conjugal transfer protein TrbD [K20529]
PYH37_006415: conjugal transfer protein TrbE [K20530; EC 7.4.2.8]
trbJ (PYH37_006416): P-type conjugative transfer protein TrbJ [K20266]
trbK (PYH37_006417): entry exclusion protein TrbK [K20555]
PYH37_004688: ABC transporter substrate-binding protein [K02055]
PYH37_004736: ABC transporter substrate-binding protein [K02055]
PYH37_005063: ABC transporter substrate-binding protein [K02055]
PYH37_000929: PotD/PotF family extracellular solute-binding protein [K02055]
PYH37_001579: extracellular solute-binding protein [K02055]
PYH37_001929: ABC transporter substrate-binding protein [K02055]
PYH37_004690: ABC transporter permease [K02053]
PYH37_004739: ABC transporter permease [K02053]
PYH37_005060: ABC transporter permease [K02053]
PYH37_000931: ABC transporter permease [K02053]
PYH37_001582: ABC transporter permease subunit [K02053]
PYH37_001931: ABC transporter permease [K02053]
PYH37_004689: ABC transporter permease subunit [K02054]
PYH37_004738: ABC transporter permease [K02054]
PYH37_005061: ABC transporter permease [K02054]
PYH37_000930: ABC transporter permease [K02054]
PYH37_001581: sugar ABC transporter permease [K02054]
PYH37_001930: ABC transporter permease [K02054]
PYH37_004691: ABC transporter ATP-binding protein [K02052]
PYH37_004737: ABC transporter ATP-binding protein [K02052]
PYH37_005062: ABC transporter ATP-binding protein [K02052]
PYH37_000928: ABC transporter ATP-binding protein [K02052]
PYH37_001580: ABC transporter ATP-binding protein [K02052]
PYH37_001932: ABC transporter ATP-binding protein [K02052]
PYH37_003140: branched-chain amino acid ABC transporter substrate-binding protein [K01999]
PYH37_004145: branched-chain amino acid ABC transporter substrate-binding protein [K01999]
PYH37_004602: ABC transporter substrate-binding protein [K01999]
PYH37_005048: branched-chain amino acid ABC transporter substrate-binding protein [K01999]
PYH37_005516: ABC transporter substrate-binding protein [K01999]
PYH37_003405: branched-chain amino acid ABC transporter permease [K01997]
PYH37_004603: branched-chain amino acid ABC transporter permease [K01997]
PYH37_005053: branched-chain amino acid ABC transporter permease [K01997]
PYH37_005519: branched-chain amino acid ABC transporter permease [K01997]
PYH37_004604: branched-chain amino acid ABC transporter permease [K01998]
livM (PYH37_005052): high-affinity branched-chain amino acid ABC transporter permease LivM [K01998]
PYH37_005520: branched-chain amino acid ABC transporter permease [K01998]
PYH37_004605: ABC transporter ATP-binding protein [K01995]
PYH37_005051: ABC transporter ATP-binding protein [K01995]
PYH37_005517: ABC transporter ATP-binding protein [K01995]
PYH37_004606: ABC transporter ATP-binding protein [K01996]
PYH37_005050: ABC transporter ATP-binding protein [K01996]
PYH37_005518: ABC transporter ATP-binding protein [K01996]
PYH37_000807: pectate lyase [K01728; EC 4.2.2.2]
PYH37_002698: long-chain fatty acid--CoA ligase [K01897; EC 6.2.1.3]
PYH37_001694: AMP-binding protein [K01897; EC 6.2.1.3]
PYH37_000236: acyl--CoA ligase [K01897; EC 6.2.1.3]
PYH37_002686: Crp/Fnr family transcriptional regulator [K10914]
PYH37_004302: transcriptional repressor [K09823]
PYH37_006363: transcriptional repressor [K09823]
ribD (PYH37_003447): bifunctional diaminohydroxyphosphoribosylaminopyrimidine deaminase/5-amino-6-(5-phosphoribosylamino)uracil reductase RibD [K11752; EC 3.5.4.26, 1.1.1.193]
PYH37_004221: acyl-homoserine-lactone synthase [K22968; EC 2.3.1.184]
PYH37_004220: LuxR C-terminal-related transcriptional regulator [K19733]
PYH37_000725: peptide ABC transporter substrate-binding protein [K15580]
oppB (PYH37_000726): oligopeptide ABC transporter permease OppB [K15581]
PYH37_000727: ABC transporter permease subunit [K15582]
PYH37_000728: ABC transporter ATP-binding protein [K10823, K15583]
PYH37_006273: peptidase domain-containing ABC transporter [K20344]
PYH37_006274: HlyD family secretion protein [K20345]
PYH37_003909: ABC transporter substrate-binding protein [K02035]
PYH37_004011: extracellular solute-binding protein [K02035]
PYH37_004726: ABC transporter substrate-binding protein [K02035]
PYH37_004731: ABC transporter substrate-binding protein [K02035]
PYH37_004960: ABC transporter substrate-binding protein [K02035]
PYH37_000350: ABC transporter substrate-binding protein [K02035]
PYH37_001016: ABC transporter substrate-binding protein [K02035]
PYH37_001516: ABC transporter substrate-binding protein [K02035]
PYH37_001756: ABC transporter substrate-binding protein [K02035]
PYH37_001879: ABC transporter substrate-binding protein [K02035]
PYH37_006184: ABC transporter substrate-binding protein [K02035]
PYH37_000349: ABC transporter permease [K02033]
PYH37_003908: ABC transporter permease [K02033]
PYH37_004727: ABC transporter permease [K02033]
PYH37_004959: ABC transporter permease [K02033]
PYH37_001015: ABC transporter permease [K02033]
PYH37_001517: ABC transporter permease [K02033]
PYH37_001753: ABC transporter permease [K02033]
PYH37_001878: ABC transporter permease [K02033]
PYH37_006185: ABC transporter permease [K02033]
PYH37_003907: ABC transporter permease [K02034]
PYH37_004728: ABC transporter permease [K02034]
PYH37_004958: ABC transporter permease [K02034]
PYH37_000348: ABC transporter permease [K02034]
PYH37_001014: ABC transporter permease [K02034]
PYH37_001518: ABC transporter permease [K02034]
PYH37_001754: ABC transporter permease [K02034]
PYH37_001877: ABC transporter permease [K02034]
PYH37_006187: ABC transporter permease [K02034]
PYH37_003906: ABC transporter ATP-binding protein [K02031]
PYH37_004729: ABC transporter ATP-binding protein [K02031]
PYH37_004957: ABC transporter ATP-binding protein [K02031]
PYH37_000347: ABC transporter ATP-binding protein [K02031]
PYH37_001017: ABC transporter ATP-binding protein [K02031]
PYH37_001519: ATP-binding cassette domain-containing protein [K02031]
PYH37_001755: ABC transporter ATP-binding protein [K02031]
PYH37_001876: ABC transporter ATP-binding protein [K02031]
PYH37_006186: ATP-binding cassette domain-containing protein [K02031]
PYH37_004956: ABC transporter ATP-binding protein [K02032]
PYH37_000346: ATP-binding cassette domain-containing protein [K02032]
yidC (PYH37_002653): membrane protein insertase YidC [K03217]
secD (PYH37_002774): protein translocase subunit SecD [K12257]
secDF (PYH37_003788): protein translocase subunit SecDF [K12257]
secE (PYH37_003588): preprotein translocase subunit SecE [K03073]
secG (PYH37_003686): preprotein translocase subunit SecG [K03075]
secY (PYH37_003622): preprotein translocase subunit SecY [K03076]
yajC (PYH37_003787): preprotein translocase subunit YajC [K03210]
secA (PYH37_005127): preprotein translocase subunit SecA [K03070; EC 7.4.2.8]
ftsY (PYH37_005698): signal recognition particle-docking protein FtsY [K03110]
secB (PYH37_005816): protein-export chaperone SecB [K03071]
ffh (PYH37_005692): signal recognition particle protein [K03106; EC 3.6.5.4]
PYH37_000034: lantibiotic dehydratase [K20483; EC 3.13.2.4]

This pathway is Quorum sensing - Sinorhizobium numidicum.
KEGG pathway enu02024
Class: Cellular Processes > Cellular community - prokaryotes
